Alanine and aspartate metabolism in Eubacterium cellulosolvens 6
Subsystem of AGORA2 Eubacterium cellulosolvens 6, a genome-scale metabolic model of Eubacterium cellulosolvens 6, version 2.01. It holds 10 reactions and 15 genes.

1. Alanine glyoxylate aminotransferase (irreversible), EC 2.6.1.44
   L-alanine + glyoxylate => Glycine + Pyruvate  (cytosol)
   Genes: unknown gene and (g.2673.peg.714 or g.2673.peg.963)

2. Alanine Racemase, EC 5.1.1.1
   L-alanine <=> D-alanine  (cytosol)
   Genes: 633697.3.1584.peg

3. D-alanine--D-alanine ligase (EC 6.3.2.4)
   2 D-alanine + ATP => ADP + D-Alanyl-D-alanine + H+ + phosphate  (cytosol)

4. N-Acetyl-L-Aspartate Amidohydrolase, EC 3.5.1.15
   N-acetyl-L-aspartate(2-) + H2O => Acetate + L-aspartate  (cytosol)
   Genes: g.2673.peg.2163

5. Argininosuccinate Synthase, EC 6.3.4.5
   L-aspartate + ATP + L-citrulline => AMP + N(omega)-(L-Arginino)succinate + H+ + Diphosphate  (cytosol)
   Genes: 633697.3.1155_23.peg

6. Argininosuccinate Lyase, EC 4.3.2.1
   N(omega)-(L-Arginino)succinate <=> L-arginine + Fumarate  (cytosol)
   Genes: 633697.3.2153_26.peg or 633697.3.2287_25.peg

7. Asparagine Synthase (Glutamine-Hydrolysing), EC 6.3.5.4
   L-aspartate + ATP + L-glutamine + H2O => AMP + L-asparagine + L-glutamate + H+ + Diphosphate  (cytosol)
   Genes: 633697.3.1945_11.peg or 633697.3.2749_11.peg or 633697.3.691_11.peg or 633697.3.926_11.peg

8. Aspartate Transaminase, EC 2.6.1.1
   2-Oxoglutarate + L-aspartate <=> L-glutamate + Oxaloacetate  (cytosol)
   Genes: 633697.3.433.peg or 633697.3.540.peg

9. asparagine synthetase, EC 6.3.1.1
   L-aspartate + ATP + Ammonium => AMP + L-asparagine + H+ + Diphosphate  (cytosol)
   Genes: 633697.3.604.peg

10. L-aspartase, EC 4.3.1.1
   L-aspartate => Fumarate + Ammonium  (cytosol)
   Genes: 633697.3.peg.329

Genes: g.2673.peg.714, g.2673.peg.963, 633697.3.1584.peg, 633697.3.2153_26.peg, 633697.3.2287_25.peg, 633697.3.1155_23.peg, 633697.3.1945_11.peg, 633697.3.2749_11.peg, 633697.3.691_11.peg, 633697.3.926_11.peg, 633697.3.604.peg, 633697.3.peg.329, 633697.3.433.peg, 633697.3.540.peg, g.2673.peg.2163